One subsystem of Haecon_GEMv0.2 (haecon-GEM), a genome-scale metabolic model of Haemonchus contortus: 3419 reactions and 177 genes (part 1 of 15).

1. MAR08771
   GSH [cytosol] -> GSH [mitochondria]
   Genes: V3C99_001739
   Evidence: PMID 25637873, 34707288, 35513392

2. MAR07294
   glucosyl-(alpha-D-mannosyl)6-beta-D-mannosyl-diacetylchitobiosyl-L-asparagine (protein) [endoplasmic reticulum] -> glucosyl-(alpha-D-mannosyl)6-beta-D-mannosyl-diacetylchitobiosyl-L-asparagine (protein) [Golgi apparatus]

3. MAR07295
   (alpha-D-Glucosyl)3-(alpha-D-mannosyl)8-beta-D-mannosyl-diacetylchitobiosyl-L-asparagine (protein) [endoplasmic reticulum] -> (alpha-D-Glucosyl)3-(alpha-D-mannosyl)8-beta-D-mannosyl-diacetylchitobiosyl-L-asparagine (protein) [Golgi apparatus]

4. MAR07296
   (alpha-D-Glucosyl)2-(alpha-D-mannosyl)8-beta-D-mannosyl-diacetylchitobiosyl-L-asparagine (protein) [endoplasmic reticulum] -> (alpha-D-Glucosyl)2-(alpha-D-mannosyl)8-beta-D-mannosyl-diacetylchitobiosyl-L-asparagine (protein) [Golgi apparatus]

5. MAR07297
   (alpha-D-Glucosyl)-(alpha-D-mannosyl)8-beta-D-mannosyl-diacetylchitobiosyl-L-asparagine (protein) [endoplasmic reticulum] -> (alpha-D-Glucosyl)-(alpha-D-mannosyl)8-beta-D-mannosyl-diacetylchitobiosyl-L-asparagine (protein) [Golgi apparatus]

6. MAR07298
   glucosyl-(alpha-D-mannosyl)7-beta-D-mannosyl-diacetylchitobiosyl-L-asparagine, isoform B (protein) [endoplasmic reticulum] -> glucosyl-(alpha-D-mannosyl)7-beta-D-mannosyl-diacetylchitobiosyl-L-asparagine, isoform B (protein) [Golgi apparatus]

7. MAR07299
   glucosyl-(alpha-D-mannosyl)7-beta-D-mannosyl-diacetylchitobiosyl-L-asparagine, isoform C (protein) [endoplasmic reticulum] -> glucosyl-(alpha-D-mannosyl)7-beta-D-mannosyl-diacetylchitobiosyl-L-asparagine, isoform C (protein) [Golgi apparatus]

8. MAR07300
   (alpha-D-mannosyl)7-beta-D-mannosyl-diacetylchitobiosyl-L-asparagine, isoform B (protein) [endoplasmic reticulum] -> (alpha-D-mannosyl)7-beta-D-mannosyl-diacetylchitobiosyl-L-asparagine, isoform B (protein) [Golgi apparatus]

9. MAR02514
   (4Z,7Z,10Z,13Z,16Z,19Z)-docosahexaenoyl-CoA [cytosol] <-> (4Z,7Z,10Z,13Z,16Z,19Z)-docosahexaenoyl-CoA [peroxisome]

10. MAR02412
   (4Z,7Z,10Z,13Z,16Z)-docosapentaenoyl-CoA [cytosol] <-> (4Z,7Z,10Z,13Z,16Z)-docosapentaenoyl-CoA [peroxisome]

11. MAR03106
   acetyl-CoA [cytosol] <-> acetyl-CoA [peroxisome]

12. MAR03481
   ATP [cytosol] + 2 H2O [cytosol] + (3R)-phytanoyl-CoA [cytosol] <-> ADP [cytosol] + CoA [cytosol] + 2 H+ [cytosol] + (3R)-phytanic acid [peroxisome] + Pi [cytosol]
   Genes: V3C99_011624
   Evidence: PMID 24333844, 33500543

13. MAR03517, EC 1.5.1.10
   4(R),8-dimethyl-nonanoyl-CoA [cytosol] <-> 4(R),8-dimethyl-nonanoyl-CoA [peroxisome]
   Genes: V3C99_013429
   Evidence: PMID 1703300

14. Fatty Acid Transport via Diffusion, EC 1.14.99.1
   (3S)-phytanic acid [extracellular] <-> (3S)-phytanic acid [cytosol]

15. MAR01622
   3alpha,7alpha,12alpha-trihydroxy-5beta-cholestanate [cytosol] + ATP [cytosol] + H2O [cytosol] -> 3alpha,7alpha,12alpha-trihydroxy-5beta-cholestanate [peroxisome] + ADP [cytosol] + H+ [cytosol] + Pi [cytosol]
   Genes: V3C99_011624
   Evidence: PMID 17173541

16. MAR01623
   3alpha,7alpha,12alpha-trihydroxy-5beta-cholestanate [cytosol] <-> 3alpha,7alpha,12alpha-trihydroxy-5beta-cholestanate [peroxisome]

17. Lipid, Flip-Flop Intracellular Transport, EC 2.3.1.21
   3alpha,7alpha,12alpha-trihydroxy-5beta-cholestanate [mitochondria] <-> 3alpha,7alpha,12alpha-trihydroxy-5beta-cholestanate [peroxisome]
   Evidence: PMID 12840657

18. MAR01679
   5beta-cholestane-3alpha,7alpha-diol [cytosol] <-> 5beta-cholestane-3alpha,7alpha-diol [mitochondria]
   Evidence: PMID 12543708

19. MAR01694, EC 2.3.1.176, 2.3.1.16
   3alpha,7alpha-dihydroxy-5beta-cholestanate [cytosol] <-> 3alpha,7alpha-dihydroxy-5beta-cholestanate [mitochondria]
   Genes: V3C99_000507 or V3C99_002456 or V3C99_015297
   Evidence: PMID 12543708

20. Lipid, Flip-Flop Intracellular Transport, EC 4.1.1.34
   3alpha,7alpha-dihydroxy-5beta-cholestanate [mitochondria] <-> 3alpha,7alpha-dihydroxy-5beta-cholestanate [peroxisome]
   Evidence: PMID 12840657

21. MAR01695
   3alpha,7alpha-dihydroxy-5beta-cholestanate [cytosol] <-> 3alpha,7alpha-dihydroxy-5beta-cholestanate [endoplasmic reticulum]
   Evidence: PMID 12543708

22. MAR01696
   3alpha,7alpha-dihydroxy-5beta-cholestanate [cytosol] + ATP [cytosol] + H2O [cytosol] -> 3alpha,7alpha-dihydroxy-5beta-cholestanate [peroxisome] + ADP [cytosol] + H+ [cytosol] + Pi [cytosol]
   Genes: V3C99_011624
   Evidence: PMID 17173541

23. MAR01701
   25(R)DHCA-CoA [cytosol] <-> 25(R)DHCA-CoA [peroxisome]
   Evidence: PMID 12543708

24. MAR01702
   25(R)DHCA-CoA [endoplasmic reticulum] + 2 ATP [endoplasmic reticulum] + 2 H2O [endoplasmic reticulum] -> 25(R)DHCA-CoA [peroxisome] + 2 ADP [endoplasmic reticulum] + 2 H+ [endoplasmic reticulum] + 2 Pi [endoplasmic reticulum]
   Evidence: PMID 12543708, 17034878

25. MAR01717
   chenodeoxycholoyl-CoA [cytosol] <-> chenodeoxycholoyl-CoA [peroxisome]
   Evidence: PMID 10884298, 6469982

26. MAR01725
   chenodeoxycholoyl-CoA [cytosol] <-> chenodeoxycholoyl-CoA [endoplasmic reticulum]
   Evidence: PMID 10884298, 6469982

27. MAR01744
   5beta-cholestan-3alpha,7alpha,12alpha,24(S)-tetrol [cytosol] -> 5beta-cholestan-3alpha,7alpha,12alpha,24(S)-tetrol [mitochondria]
   Evidence: PMID 12543708

28. MAR01745
   5beta-cholestan-3alpha,7alpha,24(S)-triol [cytosol] -> 5beta-cholestan-3alpha,7alpha,24(S)-triol [mitochondria]
   Evidence: PMID 12543708

29. MAR01752
   tetraHCA [mitochondria] -> tetraHCA [cytosol]
   Evidence: PMID 12543708

30. MAR01753
   3,7,24THCA [mitochondria] -> 3,7,24THCA [cytosol]
   Evidence: PMID 12543708

31. MAR01758
   25(R)TetraHCA-CoA [cytosol] -> 25(R)TetraHCA-CoA [peroxisome]
   Evidence: PMID 12543708

32. MAR01759
   3,7,24THCA-CoA [cytosol] -> 3,7,24THCA-CoA [peroxisome]
   Evidence: PMID 12543708

33. MAR01764
   27-hydroxycholesterol [cytosol] <-> 27-hydroxycholesterol [mitochondria]

34. MAR01772
   5beta-cholestane-3alpha,7alpha,12alpha,26-tetrol [cytosol] <-> 5beta-cholestane-3alpha,7alpha,12alpha,26-tetrol [mitochondria]
   Evidence: PMID 12543708

35. MAR01774
   5beta-cholestane-3alpha,7alpha,26-triol [cytosol] -> 5beta-cholestane-3alpha,7alpha,26-triol [mitochondria]
   Evidence: PMID 12543708

36. MAR01854
   chenodiol [cytosol] <-> chenodiol [endoplasmic reticulum]
   Evidence: PMID 15975683

37. MAR01857
   2 ATP [peroxisome] + 2 H2O [peroxisome] + taurocholate [peroxisome] -> 2 ADP [peroxisome] + 2 H+ [peroxisome] + 2 Pi [peroxisome] + taurocholate [extracellular]
   Evidence: PMID 12663868, 14716480, 15209530, 15297262, 1599411, 17416343, 9068608

38. MAR01855
   Na+ [extracellular] + taurocholate [extracellular] -> Na+ [cytosol] + taurocholate [cytosol]
   Genes: V3C99_000669
   Evidence: PMID 6469982

39. Bile Acid Intracellular Transport, EC 6.2.1.5
   taurocholate [extracellular] <-> taurocholate [cytosol]

40. Bile Acid Intracellular Transport, EC 3.2.1.26
   taurocholate [peroxisome] <-> taurocholate [cytosol]

41. MAR01878
   HCO3- [cytosol] + taurocholate [extracellular] -> HCO3- [extracellular] + taurocholate [cytosol]
   Genes: V3C99_001827

42. MAR01898
   glutathionyl-leukotriene C4 [cytosol] + HCO3- [cytosol] + noradrenaline [extracellular] <-> glutathionyl-leukotriene C4 [extracellular] + HCO3- [extracellular] + noradrenaline [cytosol]
   Genes: V3C99_004581
   Evidence: PMID 14579113

43. MAR01901
   glutathionyl-leukotriene C4 [cytosol] + HCO3- [cytosol] + serotonin [extracellular] <-> glutathionyl-leukotriene C4 [extracellular] + HCO3- [extracellular] + serotonin [cytosol]
   Genes: V3C99_004581
   Evidence: PMID 14579113

44. MAR01904
   acetylcholine [extracellular] + glutathionyl-leukotriene C4 [cytosol] + HCO3- [cytosol] <-> acetylcholine [cytosol] + glutathionyl-leukotriene C4 [extracellular] + HCO3- [extracellular]
   Genes: V3C99_004581
   Evidence: PMID 14579113

45. MAR01905
   acetylcholine [extracellular] + HCO3- [cytosol] + S-glutathionyl-2-4-dinitrobenzene [cytosol] <-> acetylcholine [cytosol] + HCO3- [extracellular] + S-glutathionyl-2-4-dinitrobenzene [extracellular]
   Genes: V3C99_004581
   Evidence: PMID 14579113

46. MAR01906
   acetylcholine [extracellular] + HCO3- [cytosol] + S-glutathionyl-ethacrynic acid [cytosol] <-> acetylcholine [cytosol] + HCO3- [extracellular] + S-glutathionyl-ethacrynic acid [extracellular]
   Genes: V3C99_004581
   Evidence: PMID 14579113

47. MAR07681
   3 acetylcholine [cytosol] + 2 ATP [cytosol] + 2 H2O [cytosol] -> 3 acetylcholine [extracellular] + 2 ADP [cytosol] + 2 H+ [cytosol] + 2 Pi [cytosol]
   Genes: V3C99_009415

48. MAR08363
   acetylcholine [cytosol] <-> acetylcholine [nucleus]

49. Acetylcholine Secretion via Secretory Vesicle (ATP Driven)
   acetylcholine [cytosol] + ATP [cytosol] + H2O [cytosol] -> acetylcholine [extracellular] + ADP [cytosol] + H+ [cytosol] + Pi [cytosol]
   Genes: V3C99_009415
   Evidence: PMID 12827358, 15383652

50. MAR01899
   HCO3- [cytosol] + noradrenaline [extracellular] + S-glutathionyl-2-4-dinitrobenzene [cytosol] <-> HCO3- [extracellular] + noradrenaline [cytosol] + S-glutathionyl-2-4-dinitrobenzene [extracellular]
   Genes: V3C99_004581
   Evidence: PMID 14579113

51. MAR01900
   HCO3- [cytosol] + noradrenaline [extracellular] + S-glutathionyl-ethacrynic acid [cytosol] <-> HCO3- [extracellular] + noradrenaline [cytosol] + S-glutathionyl-ethacrynic acid [extracellular]
   Genes: V3C99_004581
   Evidence: PMID 14579113

52. MAR01902
   HCO3- [cytosol] + serotonin [extracellular] + S-glutathionyl-2-4-dinitrobenzene [cytosol] <-> HCO3- [extracellular] + serotonin [cytosol] + S-glutathionyl-2-4-dinitrobenzene [extracellular]
   Genes: V3C99_004581
   Evidence: PMID 14579113

53. MAR01903
   HCO3- [cytosol] + serotonin [extracellular] + S-glutathionyl-ethacrynic acid [cytosol] <-> HCO3- [extracellular] + serotonin [cytosol] + S-glutathionyl-ethacrynic acid [extracellular]
   Genes: V3C99_004581
   Evidence: PMID 14579113

54. MAR01907
   dopamine [extracellular] + glutathionyl-leukotriene C4 [cytosol] + HCO3- [cytosol] <-> dopamine [cytosol] + glutathionyl-leukotriene C4 [extracellular] + HCO3- [extracellular]
   Genes: V3C99_004581
   Evidence: PMID 14579113

55. MAR01908
   dopamine [extracellular] + HCO3- [cytosol] + S-glutathionyl-2-4-dinitrobenzene [cytosol] <-> dopamine [cytosol] + HCO3- [extracellular] + S-glutathionyl-2-4-dinitrobenzene [extracellular]
   Genes: V3C99_004581
   Evidence: PMID 14579113

56. MAR01909
   dopamine [extracellular] + HCO3- [cytosol] + S-glutathionyl-ethacrynic acid [cytosol] <-> dopamine [cytosol] + HCO3- [extracellular] + S-glutathionyl-ethacrynic acid [extracellular]
   Genes: V3C99_004581
   Evidence: PMID 14579113

57. MAR07636
   2 ATP [cytosol] + 3 dopamine [cytosol] + 2 H2O [cytosol] -> 2 ADP [cytosol] + 3 dopamine [extracellular] + 2 H+ [cytosol] + 2 Pi [cytosol]
   Genes: V3C99_017761

58. MAR06733
   dopamine [extracellular] + 2 Na+ [extracellular] -> dopamine [cytosol] + 2 Na+ [cytosol]
   Genes: V3C99_006008

59. Secretion of Dopamine via Secretory Vesicle (ATP Driven), EC 2.1.1.6
   ATP [cytosol] + dopamine [cytosol] + H2O [cytosol] -> ADP [cytosol] + dopamine [extracellular] + H+ [cytosol] + Pi [cytosol]
   Genes: V3C99_017761
   Evidence: PMID 12827358, 15383652

60. Bicarbonate Transport (HCl/ (Hcl/NaHCO3 Antiport)
   chloride [cytosol] + H+ [cytosol] + HCO3- [extracellular] + Na+ [extracellular] <-> chloride [extracellular] + H+ [extracellular] + HCO3- [cytosol] + Na+ [cytosol]
   Genes: V3C99_004763
   Evidence: PMID 14722772

61. MAR05454
   chloride [extracellular] + 2 Na+ [extracellular] + taurine [extracellular] -> chloride [cytosol] + 2 Na+ [cytosol] + taurine [cytosol]
   Genes: V3C99_007281
   Evidence: PMID 12719981

62. MAR05990
   chloride [cytosol] + K+ [cytosol] -> chloride [extracellular] + K+ [extracellular]
   Genes: V3C99_009272
   Evidence: PMID 12739168, 8663127

63. MAR06058
   chloride [extracellular] -> chloride [cytosol]
   Genes: V3C99_004142
   Evidence: PMID 12811560

64. Transport of 3-Ureidopropionate
   chloride [extracellular] + 2 Na+ [extracellular] + 3-ureidopropionate [extracellular] <-> 3-ureidopropionate [cytosol] + chloride [cytosol] + 2 Na+ [cytosol]

65. Transport of 3-Ureidopropionate
   H+ [extracellular] + 3-ureidopropionate [extracellular] <-> 3-ureidopropionate [cytosol] + H+ [cytosol]

66. Transport of 3-Ureidopropionate
   3-ureidopropionate [extracellular] <-> 3-ureidopropionate [cytosol]

67. Betaine Transport by Bgt
   betaine [extracellular] + chloride [extracellular] + Na+ [extracellular] <-> betaine [cytosol] + chloride [cytosol] + Na+ [cytosol]
   Genes: V3C99_010590

68. MAR08890
   betaine [cytosol] <-> betaine [mitochondria]

69. GABA Transport by Bgt
   4-aminobutyrate [extracellular] + chloride [extracellular] + Na+ [extracellular] <-> 4-aminobutyrate [cytosol] + chloride [cytosol] + Na+ [cytosol]
   Genes: V3C99_010590

70. MAR04692
   4-aminobutyrate [cytosol] <-> 4-aminobutyrate [mitochondria]

71. Transport of GABA
   4-aminobutyrate [cytosol] -> 4-aminobutyrate [nucleus]

72. Malonate Transport, Antiport with Chloride
   chloride [extracellular] + malonate [cytosol] <-> chloride [cytosol] + malonate [extracellular]
   Evidence: PMID 3627105

73. Transport of L-Cysteate, Taurine Transport System
   chloride [extracellular] + 2 Na+ [extracellular] + L-cysteate [extracellular] <-> chloride [cytosol] + L-cysteate [cytosol] + 2 Na+ [cytosol]
   Evidence: PMID 4716833

74. Chloride Hydroxide Mitochondrial Transport
   hydroxide [cytosol] + chloride [mitochondria] <-> chloride [cytosol] + hydroxide [mitochondria]

75. CLCFTRtm
   chloride [cytosol] <-> chloride [mitochondria]

76. Transport of L-Cysteate, Diffusion
   L-cysteate [cytosol] -> L-cysteate [mitochondria]

77. MAR07903
   malonate [cytosol] <-> malonate [extracellular]

78. Malonate Transport, Antiport with Bicarbonate
   HCO3- [extracellular] + malonate [cytosol] <-> HCO3- [cytosol] + malonate [extracellular]
   Evidence: PMID 3627105

79. MAR01914
   HCO3- [cytosol] + sulfate [extracellular] -> HCO3- [extracellular] + sulfate [cytosol]
   Genes: V3C99_004142
   Evidence: PMID 12759755

80. Transport of Phosphoenolpyruvate, EC 1.5.1.2
   HCO3- [extracellular] + PEP [cytosol] <-> HCO3- [cytosol] + PEP [extracellular]

81. MAR04946
   2 HCO3- [cytosol] + sulfate [extracellular] -> 2 HCO3- [extracellular] + sulfate [cytosol]
   Genes: V3C99_004142
   Evidence: PMID 12759755

82. Transport of Deoxycholate, Antiport with Bicarbonate
   3alpha,12alpha-dihydroxy-5beta-cholanate [cytosol] + HCO3- [extracellular] <-> HCO3- [cytosol] + 3alpha,12alpha-dihydroxy-5beta-cholanate [extracellular]
   Evidence: PMID 9334206

83. MAR05432
   HCO3- [cytosol] + Na+ [cytosol] -> HCO3- [extracellular] + Na+ [extracellular]
   Genes: V3C99_004763

84. Transport of Taurodeoxycholate, Antiport with Bicarbonate
   HCO3- [extracellular] + taurodeoxycholate [cytosol] <-> HCO3- [cytosol] + taurodeoxycholate [extracellular]
   Evidence: PMID 9334206

85. MAR05448
   HCO3- [cytosol] + 2 Na+ [cytosol] -> HCO3- [extracellular] + 2 Na+ [extracellular]
   Genes: V3C99_004763
   Evidence: PMID 14722772

86. Transport of 5Beta-Cholestane-3Alpha, 7Alpha, 12Alpha, 24S, 25-Pentol, Atiport with Bicarbonate
   HCO3- [extracellular] + 5beta-cholestane-3alpha,7alpha,12alpha,24s,25-pentol [cytosol] <-> HCO3- [cytosol] + 5beta-cholestane-3alpha,7alpha,12alpha,24s,25-pentol [extracellular]
   Evidence: PMID 9334206

87. MAR06096
   HCO3- [cytosol] + thyroxine [extracellular] -> HCO3- [extracellular] + thyroxine [cytosol]
   Genes: V3C99_001827

88. MAR06055
   thyroxine [cytosol] <-> thyroxine [extracellular]
   Genes: V3C99_001827
   Evidence: PMID 12883891, 12856180, 11023036, 1554704, 18021224, 4553030, 793184, 8725559, 8781017, 12739169

89. MAR06098
   HCO3- [cytosol] + triiodothyronine [extracellular] -> HCO3- [extracellular] + triiodothyronine [cytosol]
   Genes: V3C99_001827

90. MAR06797
   triiodothyronine [cytosol] <-> triiodothyronine [endoplasmic reticulum]

91. MAR06101
   HCO3- [cytosol] + prostaglandin E2 [extracellular] -> HCO3- [extracellular] + prostaglandin E2 [cytosol]
   Genes: V3C99_001827

92. Transport of Prostaglandin E2, Endoplasmatic Reticulum, EC 6.2.1.2
   prostaglandin E2 [endoplasmic reticulum] <-> prostaglandin E2 [cytosol]

93. Transport of Prostaglandin E2, Mitochondrial
   prostaglandin E2 [mitochondria] <-> prostaglandin E2 [cytosol]

94. MAR06129
   estrone 3-sulfate [extracellular] + HCO3- [cytosol] -> estrone 3-sulfate [cytosol] + HCO3- [extracellular]
   Genes: V3C99_001827

95. MAR07944
   estrone 3-sulfate [cytosol] <-> estrone 3-sulfate [endoplasmic reticulum]

96. MAR06525
   chloride [extracellular] + HCO3- [cytosol] -> chloride [cytosol] + HCO3- [extracellular]
   Genes: V3C99_004142 or V3C99_004763

97. MAR06532
   2 chloride [extracellular] + HCO3- [cytosol] -> 2 chloride [cytosol] + HCO3- [extracellular]
   Genes: V3C99_004142 or V3C99_004763

98. MAR06534
   chloride [extracellular] + 2 HCO3- [cytosol] -> chloride [cytosol] + 2 HCO3- [extracellular]
   Genes: V3C99_004142

99. MAR07651
   estradiol-17beta 3-glucuronide [extracellular] + HCO3- [cytosol] -> estradiol-17beta 3-glucuronide [cytosol] + HCO3- [extracellular]
   Genes: V3C99_001827

100. MAR07649
   estradiol-17beta 3-glucuronide [cytosol] <-> estradiol-17beta 3-glucuronide [endoplasmic reticulum]
   Genes: V3C99_001827

101. MAR07902
   2 HCO3- [cytosol] + oxalate [extracellular] -> 2 HCO3- [extracellular] + oxalate [cytosol]
   Genes: V3C99_004142

102. MAR06531
   2 chloride [extracellular] + oxalate [cytosol] -> 2 chloride [cytosol] + oxalate [extracellular]
   Genes: V3C99_004142

103. MAR08736
   oxalate [cytosol] + 2 sulfate [extracellular] -> oxalate [extracellular] + 2 sulfate [cytosol]
   Genes: V3C99_004142

104. MAR01913
   2 ATP [cytosol] + 2 H2O [cytosol] + sulfate [cytosol] -> 2 ADP [cytosol] + 2 H+ [cytosol] + 2 Pi [cytosol] + sulfate [extracellular]
   Evidence: PMID 15297262

105. MAR07699
   2 Na+ [extracellular] + sulfate [extracellular] -> 2 Na+ [cytosol] + sulfate [cytosol]
   Genes: V3C99_002695

106. MAR06530
   chloride [extracellular] + 2 sulfate [cytosol] -> chloride [cytosol] + 2 sulfate [extracellular]
   Genes: V3C99_004142

107. MAR07700
   3 Na+ [extracellular] + sulfate [extracellular] -> 3 Na+ [cytosol] + sulfate [cytosol]
   Genes: V3C99_002695

108. MAR04863
   succinate [cytosol] + sulfate [mitochondria] <-> succinate [mitochondria] + sulfate [cytosol]
   Genes: V3C99_001395
   Evidence: PMID 14598172, 10585886, 4424886, 4441366, 5099217, 8329439

109. MAR04851
   AKG [cytosol] + succinate [mitochondria] <-> AKG [mitochondria] + succinate [cytosol]
   Genes: V3C99_001395
   Evidence: PMID 14598172, 17173541, 18406340, 10585886, 4424886, 4441366, 5099217, 8329439

110. MAR08022
   AKG [cytosol] + L-2-aminoadipate [mitochondria] <-> AKG [mitochondria] + L-2-aminoadipate [cytosol]
   Genes: V3C99_017279

111. MAR04237
   2-oxoadipate [cytosol] + AKG [mitochondria] <-> 2-oxoadipate [mitochondria] + AKG [cytosol]
   Genes: V3C99_017279
   Evidence: PMID 14598172

112. MAR04852
   AKG [cytosol] + malate [mitochondria] <-> AKG [mitochondria] + malate [cytosol]
   Genes: V3C99_012386
   Evidence: PMID 14598172, 17173541, 18406340, 10585886, 4424886, 4441366, 5099217, 8329439

113. MAR06286
   AKG [mitochondria] + citrate [cytosol] + H+ [cytosol] -> AKG [cytosol] + citrate [mitochondria] + H+ [mitochondria]
   Genes: V3C99_000116
   Evidence: PMID 14598172

114. MAR06330
   AKG [cytosol] + Pi [mitochondria] -> AKG [mitochondria] + Pi [cytosol]
   Genes: V3C99_001395
   Evidence: PMID 14598172, 10585886, 4424886, 4441366, 5099217, 8329439

115. MAR06289
   AKG [mitochondria] + H+ [cytosol] + isocitrate [cytosol] -> AKG [cytosol] + H+ [mitochondria] + isocitrate [mitochondria]
   Genes: V3C99_000116
   Evidence: PMID 14598172

116. MAR07797
   AKG [cytosol] <-> AKG [peroxisome]

117. Mitochondrial Carrier (Mc) Tcdb:2.A.29.7.2
   AKG [cytosol] + isocitrate [mitochondria] <-> AKG [mitochondria] + isocitrate [cytosol]
   Genes: V3C99_000116
   Evidence: PMID 14598172, 16919238, 17173541, 18406340, 8132483

118. MAR06293
   AKG [mitochondria] + cis-aconitate [cytosol] + H+ [cytosol] -> AKG [cytosol] + cis-aconitate [mitochondria] + H+ [mitochondria]
   Genes: V3C99_000116
   Evidence: PMID 14598172

119. Mitochondrial Carrier (Mc) Tcdb:2.A.29.7.2
   AKG [cytosol] + citrate [mitochondria] <-> AKG [mitochondria] + citrate [cytosol]
   Genes: V3C99_000116
   Evidence: PMID 14598172, 16919238, 17173541, 18406340, 8132483

120. Mitochondrial Carrier (Mc) Tcdb:2.A.29.7.2
   AKG [cytosol] + cis-aconitate [mitochondria] <-> AKG [mitochondria] + cis-aconitate [cytosol]
   Genes: V3C99_000116
   Evidence: PMID 14598172, 16919238, 17173541, 18406340, 8132483

121. MAR06276
   cis-aconitate [cytosol] + citrate [mitochondria] <-> cis-aconitate [mitochondria] + citrate [cytosol]
   Genes: V3C99_000116
   Evidence: PMID 14598172

122. MAR06277
   cis-aconitate [cytosol] + isocitrate [mitochondria] <-> cis-aconitate [mitochondria] + isocitrate [cytosol]
   Genes: V3C99_000116
   Evidence: PMID 14598172

123. MAR06298
   cis-aconitate [mitochondria] + PEP [cytosol] <-> cis-aconitate [cytosol] + PEP [mitochondria]
   Genes: V3C99_000116
   Evidence: PMID 14598172

124. MAR06294
   cis-aconitate [cytosol] + H+ [cytosol] + succinate [mitochondria] -> cis-aconitate [mitochondria] + H+ [mitochondria] + succinate [cytosol]
   Genes: V3C99_000116
   Evidence: PMID 14598172

125. Mitochondrial Carrier (Mc) Tcdb:2.A.29.7.2
   cis-aconitate [mitochondria] + succinate [cytosol] <-> cis-aconitate [cytosol] + succinate [mitochondria]
   Genes: V3C99_000116
   Evidence: PMID 14598172, 16919238, 17173541, 18406340, 8132483

126. MAR06295
   cis-aconitate [cytosol] + H+ [cytosol] + malate [mitochondria] -> cis-aconitate [mitochondria] + H+ [mitochondria] + malate [cytosol]
   Genes: V3C99_000116
   Evidence: PMID 14598172

127. Mitochondrial Carrier (Mc) Tcdb:2.A.29.7.2
   cis-aconitate [mitochondria] + malate [cytosol] <-> cis-aconitate [cytosol] + malate [mitochondria]
   Genes: V3C99_000116
   Evidence: PMID 14598172, 16919238, 17173541, 18406340, 8132483

128. MAR06296
   cis-aconitate [cytosol] + H+ [cytosol] + oxalate [mitochondria] -> cis-aconitate [mitochondria] + H+ [mitochondria] + oxalate [cytosol]
   Genes: V3C99_000116
   Evidence: PMID 14598172

129. Mitochondrial Carrier (Mc) Tcdb:2.A.29.7.2
   cis-aconitate [mitochondria] + oxalate [cytosol] <-> cis-aconitate [cytosol] + oxalate [mitochondria]
   Genes: V3C99_000116
   Evidence: PMID 14598172, 16919238, 17173541, 18406340, 8132483

130. Transport of Cis-Aconitate, Extracellular
   cis-aconitate [cytosol] + 3 Na+ [cytosol] <-> 3 Na+ [extracellular] + cis-aconitate [extracellular]

131. MAR06288
   citrate [cytosol] + H+ [cytosol] + oxalate [mitochondria] -> citrate [mitochondria] + H+ [mitochondria] + oxalate [cytosol]
   Genes: V3C99_000116
   Evidence: PMID 14598172

132. MAR04964
   citrate [mitochondria] + H+ [mitochondria] + malate [cytosol] -> citrate [cytosol] + H+ [cytosol] + malate [mitochondria]
   Genes: V3C99_000116
   Evidence: PMID 14598172, 18406340, 8132483, 16919238, 17173541

133. MAR04971
   citrate [mitochondria] + PEP [cytosol] <-> citrate [cytosol] + PEP [mitochondria]
   Genes: V3C99_000116
   Evidence: PMID 14598172

134. MAR04972
   citrate [cytosol] + isocitrate [mitochondria] <-> citrate [mitochondria] + isocitrate [cytosol]
   Genes: V3C99_000116
   Evidence: PMID 14598172

135. MAR04957
   citrate [mitochondria] -> citrate [cytosol]

136. MAR06287
   citrate [cytosol] + H+ [cytosol] + succinate [mitochondria] -> citrate [mitochondria] + H+ [mitochondria] + succinate [cytosol]
   Genes: V3C99_000116
   Evidence: PMID 14598172

137. Citrate Transport, Mitochondrial, EC 4.2.1.56
   citrate [cytosol] + malate [mitochondria] <-> citrate [mitochondria] + malate [cytosol]
   Genes: V3C99_000116
   Evidence: PMID 14598172

138. Mitochondrial Carrier (Mc) Tcdb:2.A.29.7.2
   citrate [cytosol] + succinate [mitochondria] <-> citrate [mitochondria] + succinate [cytosol]
   Genes: V3C99_000116
   Evidence: PMID 14598172, 16919238, 17173541, 18406340, 8132483

139. Mitochondrial Carrier (Mc) Tcdb:2.A.29.7.2
   citrate [mitochondria] + oxalate [cytosol] <-> citrate [cytosol] + oxalate [mitochondria]
   Genes: V3C99_000116
   Evidence: PMID 14598172, 16919238, 17173541, 18406340, 8132483

140. MAR06292
   H+ [cytosol] + isocitrate [cytosol] + oxalate [mitochondria] -> H+ [mitochondria] + isocitrate [mitochondria] + oxalate [cytosol]
   Genes: V3C99_000116
   Evidence: PMID 14598172

141. MAR06297
   isocitrate [mitochondria] + PEP [cytosol] <-> isocitrate [cytosol] + PEP [mitochondria]
   Genes: V3C99_000116
   Evidence: PMID 14598172

142. MAR06290
   H+ [cytosol] + isocitrate [cytosol] + succinate [mitochondria] -> H+ [mitochondria] + isocitrate [mitochondria] + succinate [cytosol]
   Genes: V3C99_000116
   Evidence: PMID 14598172

143. Mitochondrial Carrier (Mc) Tcdb:2.A.29.7.2
   isocitrate [mitochondria] + malate [cytosol] <-> isocitrate [cytosol] + malate [mitochondria]
   Genes: V3C99_000116
   Evidence: PMID 14598172, 16919238, 17173541, 18406340, 8132483

144. MAR06291
   H+ [cytosol] + isocitrate [cytosol] + malate [mitochondria] -> H+ [mitochondria] + isocitrate [mitochondria] + malate [cytosol]
   Genes: V3C99_000116
   Evidence: PMID 14598172

145. Mitochondrial Carrier (Mc) Tcdb:2.A.29.7.2
   isocitrate [mitochondria] + succinate [cytosol] <-> isocitrate [cytosol] + succinate [mitochondria]
   Genes: V3C99_000116
   Evidence: PMID 14598172, 16919238, 17173541, 18406340, 8132483

146. MAR06986
   isocitrate [cytosol] <-> isocitrate [peroxisome]

147. Mitochondrial Carrier (Mc) Tcdb:2.A.29.7.2
   isocitrate [mitochondria] + oxalate [cytosol] <-> isocitrate [cytosol] + oxalate [mitochondria]
   Genes: V3C99_000116
   Evidence: PMID 14598172, 16919238, 17173541, 18406340, 8132483

148. Transport of Isocitrate
   isocitrate [extracellular] <-> isocitrate [cytosol]

149. MAR04854
   fumarate [cytosol] + succinate [mitochondria] <-> fumarate [mitochondria] + succinate [cytosol]
   Genes: V3C99_001395
   Evidence: PMID 14598172, 17173541, 18406340, 10585886, 4424886, 4441366, 5099217, 8329439

150. MAR04855
   fumarate [cytosol] + malate [mitochondria] <-> fumarate [mitochondria] + malate [cytosol]
   Genes: V3C99_012386
   Evidence: PMID 14598172, 17173541, 18406340, 10585886, 4424886, 4441366, 5099217, 8329439

151. MAR06521
   fumarate [cytosol] + thiosulfate [mitochondria] <-> fumarate [mitochondria] + thiosulfate [cytosol]
   Genes: V3C99_001395

152. MAR08741
   fumarate [cytosol] + sulfite [mitochondria] <-> fumarate [mitochondria] + sulfite [cytosol]
   Genes: V3C99_001395

153. MAR08742
   fumarate [cytosol] + sulfate [mitochondria] <-> fumarate [mitochondria] + sulfate [cytosol]
   Genes: V3C99_001395

154. MAR04867
   malate [cytosol] + sulfate [mitochondria] <-> malate [mitochondria] + sulfate [cytosol]
   Genes: V3C99_001395
   Evidence: PMID 14598172, 10585886, 4424886, 4441366, 5099217, 8329439

155. MAR03949
   malate [mitochondria] + OAA [cytosol] -> malate [cytosol] + OAA [mitochondria]

156. MAR04865
   malate [cytosol] + Pi [mitochondria] -> malate [mitochondria] + Pi [cytosol]
   Genes: V3C99_001395
   Evidence: PMID 14598172, 10585886, 4424886, 4441366, 5099217, 8329439

157. MAR04868
   malate [cytosol] + sulfite [mitochondria] <-> malate [mitochondria] + sulfite [cytosol]
   Genes: V3C99_001395
   Evidence: PMID 14598172, 10585886, 4424886, 4441366, 5099217, 8329439

158. MAR06522
   malate [cytosol] + thiosulfate [mitochondria] <-> malate [mitochondria] + thiosulfate [cytosol]
   Genes: V3C99_001395

159. Transport of Methylmalonate, Antiport with Thio-Sulphate
   methylmalonate [cytosol] + thiosulfate [extracellular] <-> thiosulfate [cytosol] + methylmalonate [extracellular]
   Evidence: PMID 18213522

160. Transport of Methylmalonate, Antiport with Sulphite
   methylmalonate [cytosol] + sulfite [extracellular] <-> sulfite [cytosol] + methylmalonate [extracellular]
   Evidence: PMID 18213522

161. Transport of Methylmalonate, Antiport with Sulphate
   methylmalonate [cytosol] + sulfate [extracellular] <-> sulfate [cytosol] + methylmalonate [extracellular]
   Evidence: PMID 18213522

162. Transport of Methylmalonate, Antiport with Phsophate
   methylmalonate [cytosol] + Pi [extracellular] <-> Pi [cytosol] + methylmalonate [extracellular]
   Evidence: PMID 18213522

163. MAR04871
   malonate [cytosol] + sulfate [mitochondria] <-> malonate [mitochondria] + sulfate [cytosol]
   Genes: V3C99_001395
   Evidence: PMID 14598172, 10585886, 4424886, 4441366, 5099217, 8329439

164. MAR04872
   malonate [cytosol] + sulfite [mitochondria] <-> malonate [mitochondria] + sulfite [cytosol]
   Genes: V3C99_001395
   Evidence: PMID 14598172, 10585886, 4424886, 4441366, 5099217, 8329439

165. MAR03951
   Na+ [cytosol] + sulfite [cytosol] <-> Na+ [extracellular] + sulfite [extracellular]

166. sulfite:ferricytochrome-c oxidoreductase, EC 1.8.2.1
   2 ferricytochrome C [mitochondria] + H2O [cytosol] + sulfite [cytosol] -> 2 ferrocytochrome C [mitochondria] + 2 H+ [cytosol] + sulfate [cytosol]
   Genes: V3C99_007944
   Evidence: PMID 17459792

167. MAR07770
   sulfate [cytosol] <-> sulfate [lysosome]

168. MAR09626
   sulfate [endoplasmic reticulum] <-> sulfate [cytosol]

169. Active Transport, EC 4.1.3.6
   ATP [cytosol] + H2O [cytosol] + sulfate [cytosol] -> ADP [cytosol] + H+ [cytosol] + Pi [cytosol] + sulfate [extracellular]
   Evidence: PMID 15297262

170. MAR09590
   2 H+ [extracellular] + sulfate [extracellular] -> 2 H+ [cytosol] + sulfate [cytosol]
   Genes: V3C99_004142

171. MAR04864
   succinate [cytosol] + sulfite [mitochondria] <-> succinate [mitochondria] + sulfite [cytosol]
   Genes: V3C99_001395
   Evidence: PMID 14598172, 10585886, 4424886, 4441366, 5099217, 8329439

172. Transport Reaction for Malate
   malate [peroxisome] <-> malate [cytosol]
   Evidence: PMID 17173541

173. Transport of L-Malate
   malate [extracellular] <-> malate [cytosol]

174. MAR04862
   Pi [mitochondria] + succinate [cytosol] -> Pi [cytosol] + succinate [mitochondria]
   Genes: V3C99_001395
   Evidence: PMID 14598172, 10585886, 4424886, 4441366, 5099217, 8329439

175. MAR06987
   succinate [cytosol] <-> succinate [peroxisome]

176. MAR06331
   oxalate [cytosol] + Pi [mitochondria] -> oxalate [mitochondria] + Pi [cytosol]
   Genes: V3C99_001395
   Evidence: PMID 14598172, 10585886, 4424886, 4441366, 5099217, 8329439

177. Transport of 2-Oxoadipate by Alpha-Ketoglutarate Antiport, EC 3.1.1.4
   2-oxoadipate [cytosol] + AKG [extracellular] <-> AKG [cytosol] + 2-oxoadipate [extracellular]

178. MAR04738
   2-aminoadipate 6-semialdehyde [cytosol] + L-2-aminoadipate [mitochondria] <-> 2-aminoadipate 6-semialdehyde [mitochondria] + L-2-aminoadipate [cytosol]

179. Transport of L-2-Aminoadipate
   L-2-aminoadipate [extracellular] <-> L-2-aminoadipate [cytosol]

180. MAR08076
   2 HCO3- [cytosol] + Na+ [cytosol] -> 2 HCO3- [extracellular] + Na+ [extracellular]
   Genes: V3C99_004763

181. MAR08077
   3 HCO3- [cytosol] + Na+ [cytosol] -> 3 HCO3- [extracellular] + Na+ [extracellular]
   Genes: V3C99_004763

182. MAR08937
   HCO3- [cytosol] + prostaglandin I2 [extracellular] -> HCO3- [extracellular] + prostaglandin I2 [cytosol]

183. MAR01309
   prostaglandin I2 [cytosol] <-> prostaglandin I2 [endoplasmic reticulum]

184. Formation of Prostaglandin I2
   prostaglandin I2 <-> 15-Keto-Prostaglandin F2A  (cytosol)
   Evidence: PMID 21962087

185. Transport of 15-Keto-Prostaglandin F2A, Lactate Antiport, EC 3.1.1.4
   L-lactate [extracellular] + 15-Keto-Prostaglandin F2A [cytosol] <-> L-lactate [cytosol] + 15-Keto-Prostaglandin F2A [extracellular]
   Evidence: PMID 11997326

186. Transport of L-Lactate via Diffusion, Mitochondrial, EC 2.3.1.21
   L-lactate [cytosol] -> L-lactate [mitochondria]
   Genes: V3C99_015059
   Evidence: PMID 12096044, 16126913, 9733774

187. Transport of Prostaglandin A2, Lactate Antiport
   L-lactate [extracellular] + prostaglandin A2 [cytosol] <-> L-lactate [cytosol] + prostaglandin A2 [extracellular]
   Evidence: PMID 11997326

188. Transport of Prostaglandin J2, Lactate Antiport
   L-lactate [extracellular] + prostaglandin J2 [cytosol] <-> L-lactate [cytosol] + prostaglandin J2 [extracellular]
   Evidence: PMID 11997326

189. Transport of Prostaglandin E3, Lactate Antiport
   L-lactate [extracellular] + prostaglandin E3 [cytosol] <-> L-lactate [cytosol] + prostaglandin E3 [extracellular]
   Evidence: PMID 11997326

190. Transport of 6-Oxo-Prostaglandin F1Alpha, Lactate Antiport
   6-oxo-prostaglandin F1alpha [cytosol] + L-lactate [extracellular] <-> L-lactate [cytosol] + 6-oxo-prostaglandin F1alpha [extracellular]
   Evidence: PMID 11997326

191. Transport of 15-Deoxy-Pgd2, Antiport with Lactate
   15-deoxy-PGD2 [cytosol] + L-lactate [extracellular] <-> L-lactate [cytosol] + 15-deoxy-PGD2 [extracellular]
   Evidence: PMID 11997326

192. MAR06269
   prostaglandin E3 [cytosol] <-> prostaglandin E3 [extracellular]
   Evidence: PMID 12883891, 12856180, 11023036, 1554704, 18021224, 4553030, 793184, 8725559, 8781017, 12739169

193. Transport of Prostaglandin J2, Diffusion
   prostaglandin J2 [cytosol] <-> prostaglandin J2 [extracellular]

194. MAR06260
   prostaglandin A2 [cytosol] <-> prostaglandin A2 [extracellular]
   Evidence: PMID 12883891, 12856180, 11023036, 1554704, 18021224, 4553030, 793184, 8725559, 8781017, 12739169

195. Free Diffusion
   HCO3- [cytosol] <-> HCO3- [mitochondria]
   Evidence: PMID 911815

196. MAR06527
   chloride [extracellular] + NH4+ [extracellular] -> chloride [cytosol] + NH4+ [cytosol]
   Genes: V3C99_009272

197. MAR06529
   chloride [extracellular] + 2 formate [cytosol] -> chloride [cytosol] + 2 formate [extracellular]
   Genes: V3C99_004142

198. MAR06533
   2 chloride [extracellular] + hydroxide [cytosol] -> 2 chloride [cytosol] + hydroxide [extracellular]
   Genes: V3C99_004142

199. MAR08670
   2 chloride [extracellular] + formate [cytosol] -> 2 chloride [cytosol] + formate [extracellular]
   Genes: V3C99_004142

200. MAR08671
   chloride [extracellular] + 2 iodide [cytosol] -> chloride [cytosol] + 2 iodide [extracellular]
   Genes: V3C99_004142

201. MAR09601
   beta-alanine [extracellular] + chloride [extracellular] + 2 Na+ [extracellular] -> beta-alanine [cytosol] + chloride [cytosol] + 2 Na+ [cytosol]
   Genes: V3C99_007281

202. MAR04953
   beta-alanine [cytosol] <-> beta-alanine [mitochondria]
   Evidence: PMID 10721894, 11787643, 12269802, 12504794, 16955229, 17401668, 18599538, 3132542, 487087, 551321, 6418146, 7731061, 8010975, 8382624, 8654117, 8899554, 911815, 917262

203. MAR09602
   beta-alanine [extracellular] + 2 chloride [extracellular] + 3 Na+ [extracellular] -> beta-alanine [cytosol] + 2 chloride [cytosol] + 3 Na+ [cytosol]
   Genes: V3C99_010590

204. MAR09603
   betaine [extracellular] + 2 chloride [extracellular] + 3 Na+ [extracellular] -> betaine [cytosol] + 2 chloride [cytosol] + 3 Na+ [cytosol]
   Genes: V3C99_010590

205. MAR09604
   4-aminobutyrate [extracellular] + 2 chloride [extracellular] + 3 Na+ [extracellular] -> 4-aminobutyrate [cytosol] + 2 chloride [cytosol] + 3 Na+ [cytosol]
   Genes: V3C99_010590

206. MAR09613
   4-aminobutyrate [extracellular] + chloride [extracellular] + 2 Na+ [extracellular] -> 4-aminobutyrate [cytosol] + chloride [cytosol] + 2 Na+ [cytosol]
   Genes: V3C99_006008 or V3C99_007281

207. MAR09620
   chloride [extracellular] + choline [extracellular] + Na+ [extracellular] -> chloride [cytosol] + choline [cytosol] + Na+ [cytosol]
   Genes: V3C99_008513

208. MAR04954
   choline [cytosol] <-> choline [extracellular]
   Genes: V3C99_019111
   Evidence: PMID 16636297, 18632827, 8707261

209. MAR07734
   choline [extracellular] + Na+ [extracellular] -> choline [cytosol] + Na+ [cytosol]
   Genes: V3C99_008513

210. MAR08657
   choline [cytosol] <-> choline [mitochondria]

211. MAR08361
   choline [cytosol] <-> choline [nucleus]

212. MAR08524
   choline [cytosol] <-> choline [Golgi apparatus]

213. MAR08526
   choline [cytosol] <-> choline [endoplasmic reticulum]

214. Chloride Transport via Hydroxide Antiport (2:1), EC 2.7.3.2
   2 chloride [extracellular] + H2O [cytosol] -> 2 chloride [cytosol] + H2O [extracellular]
   Genes: V3C99_004142
   Evidence: PMID 12759755

215. Neurotransmitter:Sodium Symporter (Nss) Tcdb:2.A.22.3.3, EC 2.3.1.86
   chloride [extracellular] + Na+ [extracellular] + taurine [extracellular] -> chloride [cytosol] + Na+ [cytosol] + taurine [cytosol]
   Genes: V3C99_007281
   Evidence: PMID 12719981

216. MAR04986
   taurine [cytosol] <-> taurine [peroxisome]
   Genes: V3C99_007281

217. MAR05452
   Na+ [cytosol] + taurine [cytosol] <-> Na+ [peroxisome] + taurine [peroxisome]
   Genes: V3C99_007281

Subsystem: Transport reactions